Photosynthesis > photophosphorylation > ATP synthase complex > membrane CF0 subcomplex > subunit b_
Cucumis sativus L., MapMan bin assignment (PLAZA 5.0)

Identifier: 1.1.9.1.3
Parent bin: Photosynthesis > photophosphorylation > ATP synthase complex > membrane CF0 subcomplex

Genes assigned to this bin (1):
- CsaV3_2G032160
